Pyridoxal 5'-phosphate salvage in Polyangium fumosum

Class: Cofactor metabolism. Proteins placed by automatic annotation (unreviewed entries).

Other members. Genes: pdxH (E8A74_30700, A0A4V5PM25)
